Ubiquinone biosynthesis in Colletotrichum spinosum

Class: Cofactor biosynthesis. Proteins placed by automatic annotation (unreviewed entries).

Member: 2-methoxy-6-polyprenyl-1,4-benzoquinol methylase (EC 2.1.1.201). Genes: COQ5 (C8035_v000583, A0A4R8QDD2)
  a 2-methoxy-6-(all-trans-polyprenyl)benzene-1,4-diol + S-adenosyl-L-methionine = a 5-methoxy-2-methyl-3-(all-trans-polyprenyl)benzene-1,4-diol + S-adenosyl-L-homocysteine + H(+) [RHEA:28286]
Member: 3-demethylubiquinol 3-O-methyltransferase (EC 2.1.1.64); polyprenyldihydroxybenzoate methyltransferase (EC 2.1.1.114). Genes: COQ3 (C8035_v000629, A0A4R8QB63)
  a 3-demethylubiquinol + S-adenosyl-L-methionine = a ubiquinol + S-adenosyl-L-homocysteine + H(+) [RHEA:44380]
  a 3-demethylubiquinone + S-adenosyl-L-methionine = a ubiquinone + S-adenosyl-L-homocysteine [RHEA:81215]
  a 3,4-dihydroxy-5-(all-trans-polyprenyl)benzoate + S-adenosyl-L-methionine = a 4-hydroxy-3-methoxy-5-(all-trans-polyprenyl)benzoate + S-adenosyl-L-homocysteine + H(+) [RHEA:44452]
Member: 4-hydroxybenzoate polyprenyltransferase (EC 2.5.1.39). Genes: C8035_v002618 (A0A4R8QKL7)
  an all-trans-polyprenyl diphosphate + 4-hydroxybenzoate = a 4-hydroxy-3-(all-trans-polyprenyl)benzoate + diphosphate [RHEA:44504]
Member: 3-demethoxyubiquinol 3-hydroxylase (EC 1.14.99.60). Genes: COQ7 (C8035_v011783, A0A4R8Q6Y9)
  a 5-methoxy-2-methyl-3-(all-trans-polyprenyl)benzene-1,4-diol + AH2 + O2 = a 3-demethylubiquinol + A + H2O [RHEA:50908]
Member: 4-hydroxy-3-methoxy-5-polyprenylbenzoate decarboxylase (EC 4.1.1.130). Genes: COQ4 (C8035_v001510, A0A4V3HRG8)
  a 4-hydroxy-3-methoxy-5-(all-trans-polyprenyl)benzoate + H(+) = a 2-methoxy-6-(all-trans-polyprenyl)phenol + CO2 [RHEA:81179]
Member: 2-methoxy-6-polyprenylphenol 4-hydroxylase (EC 1.14.15.46); 4-hydroxy-3-polyprenylbenzoate 5-hydroxylase (EC 1.14.15.45). Genes: COQ6 (C8035_v000438, A0A4R8PTB1)
  a 2-methoxy-6-(all-trans-polyprenyl)phenol + 2 reduced [2Fe-2S]-[ferredoxin] + O2 + 2 H(+) = a 2-methoxy-6-(all-trans-polyprenyl)benzene-1,4-diol + 2 oxidized [2Fe-2S]-[ferredoxin] + H2O [RHEA:81183]
  a 4-hydroxy-3-(all-trans-polyprenyl)benzoate + 2 reduced [2Fe-2S]-[ferredoxin] + O2 + 2 H(+) = a 3,4-dihydroxy-5-(all-trans-polyprenyl)benzoate + 2 oxidized [2Fe-2S]-[ferredoxin] + H2O [RHEA:81195]
